Organism: Fragaria vesca
Source: MapMan bin assignment (PLAZA 5.0)

Genes assigned to this bin (4):
FvH4_3g14550, FvH4_3g14571, FvH4_3g44550, FvH4_7g21220

MapMan bin: Solute transport > carrier-mediated transport > CDF superfamily > CDF family > manganese cation transporter (Mn-CDF)
Identifier: 24.2.9.2.2
Parent bin: Solute transport > carrier-mediated transport > CDF superfamily > CDF family
